EMBL GEMs Providencia heimbachae P12672: Nitrogen metabolism
Organism: Providencia heimbachae P12672
14 reactions and 13 genes.
The model file names no subsystems; reactions are grouped by the subsystem or pathway that their identifiers have in BiGG, VMH, KEGG or MetaCyc, so a group may be only a fragment of its pathway.

1. 4-(2-Aminoethyl)-1,2-benzenediol:oxygen oxidoreductase(deaminating)(flavin-containing) (42A12BOOXpp), EC 1.4.99.4
   Dopamine + H2O + O2 -> 3,4-Dihydroxyphenylacetaldehyde + Hydrogen peroxide + Ammonium  (periplasm)

2. Allantoinase (ALLTN), EC 3.5.2.5
   Allantoin + H2O -> Allantoate + H+  (cytosol)
   Genes: WP_068440915.1

3. Carbamate kinase (CBMKr), EC 2.7.2.2
   ATP + CO2 + Ammonium <-> ADP + Carbamoyl phosphate + 2 H+  (cytosol)
   Genes: WP_068438792.1

4. Cyanate aminohydrolase (CYNTAH), EC 4.2.1.104
   Cyanate + 3 H+ + Bicarbonate -> 2 CO2 + Ammonium  (cytosol)

5. Nitrous oxide reductase (nadh) (N2OR), EC 1.7.99.6
   H+ + Nitrous oxide + Nicotinamide adenine dinucleotide - reduced -> H2O + Nicotinamide adenine dinucleotide + Nitrogen  (cytosol)
   Genes: WP_068445754.1

6. Nitrate reductase (Ubiquinol-8) (NO3R1bpp)
   Ubiquinol-8 [cytosol] + Nitrate [periplasm] -> Ubiquinone-8 [cytosol] + H2O [periplasm] + Nitrite [periplasm]
   Genes: WP_068445823.1 and WP_068445825.1 and WP_068445827.1 and WP_068445829.1 and WP_068445830.1

7. Nitrite Reductase (Ubiquinole-8, periplasm) (NTRIR3pp)
   3 Ubiquinol-8 [cytosol] + 2 H+ [periplasm] + Nitrite [periplasm] -> 3 Ubiquinone-8 [cytosol] + 2 H2O [periplasm] + Ammonium [periplasm]
   Genes: WP_068445835.1 and WP_068445838.1 and WP_068445840.1 and WP_068445842.1

8. Nitrite Reductase (Menaquinole-8, periplasm) (NTRIR4pp)
   3 Menaquinol 8 [cytosol] + 2 H+ [periplasm] + Nitrite [periplasm] -> 3 Menaquinone 8 [cytosol] + 2 H2O [periplasm] + Ammonium [periplasm]
   Genes: WP_068445835.1 and WP_068445838.1 and WP_068445840.1 and WP_068445842.1

9. Nitrate reductase (Menaquinol-8) (periplasm) (NO3R2bpp), EC 1.7.99.4
   Menaquinol 8 [cytosol] + Nitrate [periplasm] -> Menaquinone 8 [cytosol] + H2O [periplasm] + Nitrite [periplasm]
   Genes: WP_068445823.1 and WP_068445825.1 and WP_068445830.1

10. Nitric oxide dioxygenase (NODOx), EC 1.14.12.17
   Nicotinamide adenine dinucleotide - reduced + 2 Nitric oxide + 2 O2 -> H+ + Nicotinamide adenine dinucleotide + 2 Nitrate  (cytosol)
   Genes: WP_068445267.1

11. Nitric oxide dioxygenase (NODOy), EC 1.14.12.17
   Nicotinamide adenine dinucleotide phosphate - reduced + 2 Nitric oxide + 2 O2 -> H+ + Nicotinamide adenine dinucleotide phosphate + 2 Nitrate  (cytosol)
   Genes: WP_068445267.1

12. Phenethylamine oxidase (PEAMNOpp), EC 1.4.3.6
   H2O + O2 + Phenethylamine -> Hydrogen peroxide + Ammonium + Phenylacetaldehyde  (periplasm)

13. Tyramine:oxygen oxidoreductase(deaminating)(flavin-containing) (periplasm) (TYROXDApp), EC 1.4.99.4
   H2O + O2 + Tyramine -> 4-Hydroxyphenylacetaldehyde + Hydrogen peroxide + Ammonium  (periplasm)

14. Ureidoglycolate hydrolase (UGLYCH), EC 3.5.3.19
   2 H+ + H2O + (-)-Ureidoglycolate -> CO2 + Glyoxylate + 2 Ammonium  (cytosol)